Glycerol degradation I

Organism: Medicago truncatula
Source: Plant Reactome R-MTR-1119321; GO: glycerol catabolic process (GO:0019563)

Inferred computationally, by protein orthology, from the curated rice pathway; names of forms and residue numbers follow that pathway's proteins.

Parent pathway: Carbohydrate metabolism

Steps in order:

Step 1: Glycerol kinase
Reaction: ATP + Glycerol → ADP + G3P
Takes place in: cytosol
Enzyme or catalyst: glycerol kinase, glycerol kinase activity (EC 2.7.1.30)
Where:
  G3P = sn-glycerol 3-phosphate(2-)
  glycerol kinase = any of LOC11430218, LOC11440770
Followed by: step 2

Step 2: Glycerol-3-phosphate dehydrogenase
Reaction: G3P + ubiquinone → DHAP + ubiquinol
Takes place in: cytosol
Enzyme or catalyst: Homologues of glycerol-3-phosphate dehydrogenase (LOC_Os04g14790), glycerol-3-phosphate dehydrogenase (quinone) activity (EC 1.1.5.3)
Where:
  ubiquinone = ubiquinones
  DHAP = glycerone phosphate(2-)
  Homologues of glycerol-3-phosphate dehydrogenase (LOC_Os04g14790) = any of LOC25484926, LOC11419875

Genes (4): LOC11419875, LOC11430218, LOC11440770, LOC25484926